Tetrahydrofolate biosynthesis in Cohaesibacter celericrescens

Class: Cofactor biosynthesis. Proteins placed by automatic annotation (unreviewed entries).

Sub-pathway: 2-amino-4-hydroxy-6-hydroxymethyl-7,8-dihydropteridine diphosphate from 7,8-dihydroneopterin triphosphate
Step 3 of 4: dihydroneopterin aldolase (EC 4.1.2.25). Genes: folB (C0081_04020, A0A2N5XVM3)
  7,8-dihydroneopterin = 6-hydroxymethyl-7,8-dihydropterin + glycolaldehyde [RHEA:10540]

Sub-pathway: 7,8-dihydrofolate from 2-amino-4-hydroxy-6-hydroxymethyl-7,8-dihydropteridine diphosphate and 4-aminobenzoate
Step 1 of 2: dihydropteroate synthase (EC 2.5.1.15). Genes: folP (C0081_04025, A0A2N5XVN6)
  (7,8-dihydropterin-6-yl)methyl diphosphate + 4-aminobenzoate = 7,8-dihydropteroate + diphosphate [RHEA:19949]
Step 2 of 2: tetrahydrofolate synthase (EC 6.3.2.17); dihydrofolate synthase (EC 6.3.2.12). Genes: C0081_17465 (A0A2N5XMX6)
  (6S)-5,6,7,8-tetrahydrofolyl-(gamma-L-Glu)(n) + L-glutamate + ATP = (6S)-5,6,7,8-tetrahydrofolyl-(gamma-L-Glu)(n+1) + ADP + phosphate + H(+) [RHEA:10580]
  7,8-dihydropteroate + L-glutamate + ATP = 7,8-dihydrofolate + ADP + phosphate + H(+) [RHEA:23584]
  10-formyltetrahydrofolyl-(gamma-L-Glu)(n) + L-glutamate + ATP = 10-formyltetrahydrofolyl-(gamma-L-Glu)(n+1) + ADP + phosphate + H(+) [RHEA:51904]
  (6R)-5,10-methylenetetrahydrofolyl-(gamma-L-Glu)(n) + L-glutamate + ATP = (6R)-5,10-methylenetetrahydrofolyl-(gamma-L-Glu)(n+1) + ADP + phosphate + H(+) [RHEA:51912]

Sub-pathway: 5,6,7,8-tetrahydrofolate from 7,8-dihydrofolate
Step 1 of 1: dihydrofolate reductase (EC 1.5.1.3). Genes: C0081_01245 (A0A2N5XWU0)
  (6S)-5,6,7,8-tetrahydrofolate + NADP(+) = 7,8-dihydrofolate + NADPH + H(+) [RHEA:15009]

Not placed at a step:
Other members. Genes: folK (C0081_04015, A0A2N5XVT5)
